# Ubiquinone and other terpenoid-quinone biosynthesis - Epargyreus clarus
KEGG pathway eclr00130
Organism: Epargyreus clarus (Eukaryotes > Animals > Insects > Lepidoptera)
Derived from the reference map by orthology, which does not show that the pathway is active here.
Only part of this genome's gene assignments is listed here.
Class: Metabolism > Metabolism of cofactors and vitamins

[Ubiquinone biosynthesis, eukaryotes, 4-hydroxybenzoate + polyprenyl-PP => ubiquinone (module M00128, complete in this genome)]
1) 4-Hydroxybenzoate + all-trans-Polyprenyl diphosphate => 4-Hydroxy-3-polyprenylbenzoate. all-trans-Polyprenyl diphosphate + 4-Hydroxybenzoate <=> 4-Hydroxy-3-polyprenylbenzoate + Diphosphate (R05000, EC 2.5.1.39). Catalysed by 4-hydroxybenzoate polyprenyltransferase: Coq2 (140755671).
2) 4-Hydroxy-3-polyprenylbenzoate => 3,4-Dihydroxy-5-polyprenylbenzoate. Reaction R08770.
3) 3,4-Dihydroxy-5-polyprenylbenzoate => 3-Methoxy-4-hydroxy-5-polyprenylbenzoate. 3,4-Dihydroxy-5-polyprenylbenzoate + S-Adenosyl-L-methionine <=> 3-Methoxy-4-hydroxy-5-polyprenylbenzoate + S-Adenosyl-L-homocysteine (R08771, EC 2.1.1.114). Catalysed by polyprenyldihydroxybenzoate methyltransferase / 3-demethylubiquinol 3-O-methyltransferase: Coq3 (140745146).
4) 3-Methoxy-4-hydroxy-5-polyprenylbenzoate => 2-Polyprenyl-6-methoxyphenol. 3-Methoxy-4-hydroxy-5-polyprenylbenzoate <=> 2-Polyprenyl-6-methoxyphenol + CO2 (R08772, EC 4.1.1.130). Catalysed by 4-hydroxy-3-methoxy-5-polyprenylbenzoate decarboxylase: Coq4 (140747588).
5) 2-Polyprenyl-6-methoxyphenol => 2-Methoxy-6-all-trans-polyprenyl-1,4-benzoquinol. Reaction R13426.
6) 2-Methoxy-6-all-trans-polyprenyl-1,4-benzoquinol => 5-Methoxy-2-methyl-3-(all-trans-polyprenyl)benzene-1,4-diol. Reaction R09737.
7) 5-Methoxy-2-methyl-3-(all-trans-polyprenyl)benzene-1,4-diol <=> 2-Polyprenyl-3-methyl-6-methoxy-1,4-benzoquinone. Reaction R13456.
8) 2-Polyprenyl-3-methyl-6-methoxy-1,4-benzoquinone => 2-Polyprenyl-3-methyl-5-hydroxy-6-methoxy-1,4-benzoquinone. 2-Polyprenyl-3-methyl-6-methoxy-1,4-benzoquinone + NADH + Oxygen <=> 2-Polyprenyl-3-methyl-5-hydroxy-6-methoxy-1,4-benzoquinone + NAD+ + H2O (R13408, EC 1.14.13.253). Catalysed by 3-demethoxyubiquinone 3-hydroxylase (NADH): Coq7 (140749732).
9) 2-Polyprenyl-3-methyl-5-hydroxy-6-methoxy-1,4-benzoquinone <=> Ubiquinone. 2-Polyprenyl-3-methyl-5-hydroxy-6-methoxy-1,4-benzoquinone + S-Adenosyl-L-methionine <=> Ubiquinone + S-Adenosyl-L-homocysteine (R08781, EC 2.1.1.64). Catalysed by polyprenyldihydroxybenzoate methyltransferase / 3-demethylubiquinol 3-O-methyltransferase: Coq3.

[Further reactions]
* Phylloquinol => Vitamin K1 epoxide. Gla protein + Vitamin K1 epoxide + H2O <=> Gla protein precursor + Phylloquinol + CO2 + Oxygen (R05144, EC 4.1.1.90). Catalysed by vitamin K-dependent gamma-carboxylase: GC (140750740).
* Vitamin K1 epoxide => Phylloquinone. Phylloquinone + Oxidized dithiothreitol + H2O <=> Vitamin K1 epoxide + Dithiothreitol (R03511, EC 1.17.4.4). Catalysed by vitamin-K-epoxide reductase (warfarin-sensitive): Vkor (140757384).
* Menaquinol => 2,3-Epoxymenaquinone. 2,3-Epoxymenaquinone + Gla protein + H2O <=> Menaquinol + Gla protein precursor + CO2 + Oxygen (R09991, EC 4.1.1.90). Catalysed by vitamin K-dependent gamma-carboxylase: GC.
* 2,3-Epoxymenaquinone => Menaquinone. 2,3-Epoxymenaquinone + Dithiothreitol <=> Menaquinone + Oxidized dithiothreitol + H2O (R09992, EC 1.17.4.4). Catalysed by vitamin-K-epoxide reductase (warfarin-sensitive): Vkor.
* L-Tyrosine => 3-(4-Hydroxyphenyl)pyruvate. L-Tyrosine + 2-Oxoglutarate <=> 3-(4-Hydroxyphenyl)pyruvate + L-Glutamate (R00734, EC 2.6.1.5). Catalysed by tyrosine aminotransferase: Tat (140748023).
* 4-Coumarate => p-Coumaroyl-CoA. ATP + 4-Coumarate + CoA <=> AMP + Diphosphate + p-Coumaroyl-CoA (R01616, EC 6.2.1.12). Catalysed by 4-coumarate--CoA ligase: 140743373.
* 2-Hexaprenyl-3-methyl-5-hydroxy-6-methoxy-1,4-benzoquinone => Ubiquinone. 2-Hexaprenyl-3-methyl-5-hydroxy-6-methoxy-1,4-benzoquinone + S-Adenosyl-L-methionine <=> Ubiquinone-6 + S-Adenosyl-L-homocysteine (R02175, EC 2.1.1.64). Catalysed by polyprenyldihydroxybenzoate methyltransferase / 3-demethylubiquinol 3-O-methyltransferase: Coq3.
* S-Adenosyl-L-methionine + 3-Demethylubiquinone-9 <=> S-Adenosyl-L-homocysteine + Ubiquinone-9 (R07235, EC 2.1.1.64). Catalysed by polyprenyldihydroxybenzoate methyltransferase / 3-demethylubiquinol 3-O-methyltransferase: Coq3.

[Modules complete in this genome]
* Ubiquinone biosynthesis, eukaryotes, 4-hydroxybenzoate + polyprenyl-PP => ubiquinone (M00128)
